Organism: Brassica rapa
Source: PlantRegMap (part 1 of 2)

Genes with the motif in their promoter (2317):
LOC103249159, LOC103249166, LOC103827501, LOC103827556, LOC103827579, LOC103827648, LOC103827680, LOC103827681, LOC103827711, LOC103827719, LOC103827736, LOC103827744, LOC103827749, LOC103827753, LOC103827790, LOC103827795, LOC103827821, LOC103827826, LOC103827830, LOC103827832, LOC103827834, LOC103827845, LOC103827854, LOC103827861, LOC103827863,
LOC103827893, LOC103827894, LOC103827909, LOC103827936, LOC103827941, LOC103827981, LOC103827987, LOC103828003, LOC103828017, LOC103828073, LOC103828087, LOC103828166, LOC103828170, LOC103828183, LOC103828208, LOC103828216, LOC103828279, LOC103828291, LOC103828310, LOC103828322, LOC103828362, LOC103828365, LOC103828394, LOC103828399, LOC103828430,
LOC103828439, LOC103828466, LOC103828467, LOC103828502, LOC103828509, LOC103828510, LOC103828521, LOC103828546, LOC103828549, LOC103828572, LOC103828585, LOC103828593, LOC103828611, LOC103828615, LOC103828621, LOC103828623, LOC103828663, LOC103828665, LOC103828667, LOC103828696, LOC103828707, LOC103828727, LOC103828757, LOC103828780, LOC103828784,
LOC103828787, LOC103828794, LOC103828808, LOC103828810, LOC103828821, LOC103828827, LOC103828879, LOC103828891, LOC103828947, LOC103828959, LOC103828965, LOC103828992, LOC103829003, LOC103829009, LOC103829011, LOC103829042, LOC103829052, LOC103829075, LOC103829083, LOC103829098, LOC103829117, LOC103829120, LOC103829162, LOC103829192, LOC103829193,
LOC103829220, LOC103829258, LOC103829265, LOC103829275, LOC103829294, LOC103829318, LOC103829326, LOC103829352, LOC103829359, LOC103829366, LOC103829374, LOC103829388, LOC103829429, LOC103829436, LOC103829468, LOC103829475, LOC103829480, LOC103829485, LOC103829504, LOC103829535, LOC103829567, LOC103829624, LOC103829651, LOC103829654, LOC103829655,
LOC103829716, LOC103829718, LOC103829719, LOC103829737, LOC103829764, LOC103829774, LOC103829779, LOC103829780, LOC103829781, LOC103829812, LOC103829836, LOC103829842, LOC103829878, LOC103829938, LOC103829940, LOC103829959, LOC103829996, LOC103830002, LOC103830017, LOC103830031, LOC103830032, LOC103830035, LOC103830078, LOC103830195, LOC103830196,
LOC103830197, LOC103830200, LOC103830202, LOC103830213, LOC103830239, LOC103830254, LOC103830269, LOC103830393, LOC103830399, LOC103830409, LOC103830431, LOC103830489, LOC103830621, LOC103830646, LOC103830657, LOC103830662, LOC103830726, LOC103830808, LOC103830836, LOC103830846, LOC103830851, LOC103830858, LOC103830859, LOC103830883, LOC103830914,
LOC103830925, LOC103830960, LOC103830994, LOC103830995, LOC103831012, LOC103831013, LOC103831016, LOC103831029, LOC103831031, LOC103831054, LOC103831066, LOC103831098, LOC103831107, LOC103831114, LOC103831137, LOC103831153, LOC103831185, LOC103831186, LOC103831195, LOC103831217, LOC103831332, LOC103831338, LOC103831341, LOC103831348, LOC103831352,
LOC103831361, LOC103831384, LOC103831450, LOC103831497, LOC103831552, LOC103831570, LOC103831581, LOC103831591, LOC103831595, LOC103831605, LOC103831612, LOC103831616, LOC103831642, LOC103831691, LOC103831744, LOC103831770, LOC103831771, LOC103831772, LOC103831782, LOC103831797, LOC103831815, LOC103831819, LOC103831832, LOC103831839, LOC103831850,
LOC103831876, LOC103831903, LOC103831912, LOC103831974, LOC103831985, LOC103831989, LOC103831990, LOC103831999, LOC103832015, LOC103832016, LOC103832035, LOC103832041, LOC103832064, LOC103832098, LOC103832103, LOC103832131, LOC103832158, LOC103832196, LOC103832201, LOC103832239, LOC103832243, LOC103832256, LOC103832259, LOC103832264, LOC103832297,
LOC103832298, LOC103832334, LOC103832341, LOC103832342, LOC103832351, LOC103832369, LOC103832404, LOC103832424, LOC103832433, LOC103832436, LOC103832440, LOC103832441, LOC103832460, LOC103832477, LOC103832527, LOC103832528, LOC103832535, LOC103832555, LOC103832563, LOC103832567, LOC103832577, LOC103832612, LOC103832637, LOC103832725, LOC103832757,
LOC103832786, LOC103832818, LOC103832877, LOC103832881, LOC103832885, LOC103832893, LOC103832894, LOC103832944, LOC103832990, LOC103832991, LOC103833012, LOC103833027, LOC103833045, LOC103833052, LOC103833057, LOC103833080, LOC103833100, LOC103833131, LOC103833132, LOC103833184, LOC103833191, LOC103833218, LOC103833236, LOC103833262, LOC103833306,
LOC103833310, LOC103833350, LOC103833354, LOC103833366, LOC103833398, LOC103833418, LOC103833429, LOC103833471, LOC103833499, LOC103833501, LOC103833510, LOC103833521, LOC103833525, LOC103833535, LOC103833557, LOC103833569, LOC103833617, LOC103833619, LOC103833633, LOC103833660, LOC103833661, LOC103833760, LOC103833812, LOC103833815, LOC103833846,
LOC103833858, LOC103833883, LOC103833946, LOC103833953, LOC103833966, LOC103833974, LOC103833980, LOC103833981, LOC103834003, LOC103834012, LOC103834030, LOC103834066, LOC103834101, LOC103834110, LOC103834113, LOC103834125, LOC103834129, LOC103834140, LOC103834189, LOC103834198, LOC103834211, LOC103834237, LOC103834289, LOC103834290, LOC103834294,
LOC103834308, LOC103834310, LOC103834340, LOC103834393, LOC103834417, LOC103834441, LOC103834466, LOC103834467, LOC103834474, LOC103834480, LOC103834497, LOC103834516, LOC103834521, LOC103834527, LOC103834575, LOC103834586, LOC103834587, LOC103834591, LOC103834595, LOC103834621, LOC103834678, LOC103834708, LOC103834723, LOC103834738, LOC103834750,
LOC103834751, LOC103834766, LOC103834792, LOC103834796, LOC103834820, LOC103834824, LOC103834833, LOC103834892, LOC103834896, LOC103834933, LOC103834987, LOC103835008, LOC103835023, LOC103835070, LOC103835071, LOC103835087, LOC103835095, LOC103835126, LOC103835134, LOC103835148, LOC103835166, LOC103835167, LOC103835169, LOC103835182, LOC103835186,
LOC103835218, LOC103835220, LOC103835238, LOC103835242, LOC103835268, LOC103835305, LOC103835344, LOC103835379, LOC103835406, LOC103835436, LOC103835460, LOC103835489, LOC103835524, LOC103835619, LOC103835648, LOC103835649, LOC103835691, LOC103835695, LOC103835769, LOC103835798, LOC103835818, LOC103835828, LOC103835842, LOC103835852, LOC103835875,
LOC103835921, LOC103835932, LOC103835942, LOC103835971, LOC103835974, LOC103835981, LOC103836012, LOC103836017, LOC103836025, LOC103836032, LOC103836033, LOC103836065, LOC103836118, LOC103836165, LOC103836215, LOC103836219, LOC103836233, LOC103836242, LOC103836276, LOC103836284, LOC103836310, LOC103836331, LOC103836336, LOC103836375, LOC103836429,
LOC103836452, LOC103836515, LOC103836528, LOC103836550, LOC103836568, LOC103836611, LOC103836613, LOC103836614, LOC103836619, LOC103836727, LOC103836729, LOC103836766, LOC103836889, LOC103836916, LOC103836946, LOC103836986, LOC103837003, LOC103837006, LOC103837008, LOC103837051, LOC103837054, LOC103837055, LOC103837078, LOC103837157, LOC103837186,
LOC103837195, LOC103837214, LOC103837238, LOC103837275, LOC103837301, LOC103837385, LOC103837398, LOC103837402, LOC103837408, LOC103837410, LOC103837437, LOC103837443, LOC103837452, LOC103837455, LOC103837476, LOC103837488, LOC103837530, LOC103837560, LOC103837594, LOC103837599, LOC103837627, LOC103837654, LOC103837675, LOC103837732, LOC103837741,
LOC103837753, LOC103837760, LOC103837766, LOC103837775, LOC103837817, LOC103837830, LOC103837847, LOC103837896, LOC103837900, LOC103837910, LOC103837924, LOC103837970, LOC103838007, LOC103838011, LOC103838016, LOC103838033, LOC103838054, LOC103838072, LOC103838084, LOC103838136, LOC103838138, LOC103838149, LOC103838153, LOC103838192, LOC103838220,
LOC103838221, LOC103838254, LOC103838266, LOC103838270, LOC103838298, LOC103838311, LOC103838322, LOC103838341, LOC103838347, LOC103838348, LOC103838367, LOC103838368, LOC103838378, LOC103838396, LOC103838409, LOC103838428, LOC103838434, LOC103838435, LOC103838452, LOC103838461, LOC103838489, LOC103838499, LOC103838518, LOC103838522, LOC103838527,
LOC103838576, LOC103838596, LOC103838598, LOC103838602, LOC103838605, LOC103838607, LOC103838611, LOC103838615, LOC103838623, LOC103838646, LOC103838653, LOC103838692, LOC103838702, LOC103838708, LOC103838745, LOC103838789, LOC103838838, LOC103838841, LOC103838854, LOC103838871, LOC103838884, LOC103838917, LOC103838930, LOC103838947, LOC103838952,
LOC103838953, LOC103838954, LOC103838977, LOC103838987, LOC103839016, LOC103839048, LOC103839049, LOC103839086, LOC103839131, LOC103839153, LOC103839165, LOC103839168, LOC103839187, LOC103839200, LOC103839212, LOC103839227, LOC103839250, LOC103839257, LOC103839266, LOC103839315, LOC103839349, LOC103839350, LOC103839355, LOC103839408, LOC103839441,
LOC103839527, LOC103839529, LOC103839530, LOC103839532, LOC103839551, LOC103839562, LOC103839579, LOC103839593, LOC103839608, LOC103839622, LOC103839646, LOC103839675, LOC103839704, LOC103839727, LOC103839755, LOC103839756, LOC103839765, LOC103839780, LOC103839781, LOC103839784, LOC103839793, LOC103839835, LOC103839863, LOC103839870, LOC103839871,
LOC103839879, LOC103839880, LOC103839935, LOC103839988, LOC103840045, LOC103840051, LOC103840055, LOC103840091, LOC103840114, LOC103840131, LOC103840172, LOC103840204, LOC103840223, LOC103840235, LOC103840260, LOC103840272, LOC103840284, LOC103840290, LOC103840345, LOC103840369, LOC103840431, LOC103840436, LOC103840457, LOC103840470, LOC103840484,
LOC103840539, LOC103840549, LOC103840580, LOC103840622, LOC103840638, LOC103840648, LOC103840676, LOC103840699, LOC103840702, LOC103840728, LOC103840756, LOC103840764, LOC103840806, LOC103840811, LOC103840826, LOC103840848, LOC103840880, LOC103840901, LOC103840947, LOC103840968, LOC103840987, LOC103841026, LOC103841031, LOC103841109, LOC103841145,
LOC103841200, LOC103841311, LOC103841313, LOC103841336, LOC103841343, LOC103841396, LOC103841421, LOC103841426, LOC103841443, LOC103841458, LOC103841475, LOC103841491, LOC103841496, LOC103841515, LOC103841521, LOC103841546, LOC103841570, LOC103841573, LOC103841576, LOC103841577, LOC103841595, LOC103841643, LOC103841648, LOC103841655, LOC103841721,
LOC103841760, LOC103841820, LOC103841865, LOC103841934, LOC103841953, LOC103841973, LOC103841987, LOC103842003, LOC103842067, LOC103842068, LOC103842085, LOC103842127, LOC103842138, LOC103842145, LOC103842147, LOC103842154, LOC103842156, LOC103842157, LOC103842165, LOC103842172, LOC103842209, LOC103842214, LOC103842217, LOC103842232, LOC103842243,
LOC103842250, LOC103842373, LOC103842400, LOC103842445, LOC103842447, LOC103842455, LOC103842462, LOC103842464, LOC103842482, LOC103842487, LOC103842498, LOC103842499, LOC103842578, LOC103842589, LOC103842598, LOC103842684, LOC103842733, LOC103842768, LOC103842814, LOC103842824, LOC103842845, LOC103842886, LOC103842923, LOC103842925, LOC103842935,
LOC103842942, LOC103842957, LOC103842960, LOC103842965, LOC103842981, LOC103842992, LOC103843051, LOC103843068, LOC103843112, LOC103843131, LOC103843139, LOC103843145, LOC103843152, LOC103843177, LOC103843203, LOC103843225, LOC103843241, LOC103843300, LOC103843349, LOC103843396, LOC103843408, LOC103843418, LOC103843445, LOC103843469, LOC103843513,
LOC103843516, LOC103843517, LOC103843526, LOC103843536, LOC103843555, LOC103843581, LOC103843658, LOC103843689, LOC103843690, LOC103843703, LOC103843778, LOC103843791, LOC103843826, LOC103843842, LOC103843875, LOC103843902, LOC103843903, LOC103843912, LOC103843992, LOC103843993, LOC103844018, LOC103844048, LOC103844072, LOC103844143, LOC103844157,
LOC103844171, LOC103844268, LOC103844296, LOC103844300, LOC103844319, LOC103844333, LOC103844353, LOC103844368, LOC103844369, LOC103844377, LOC103844389, LOC103844400, LOC103844401, LOC103844417, LOC103844418, LOC103844489, LOC103844490, LOC103844500, LOC103844509, LOC103844537, LOC103844571, LOC103844581, LOC103844610, LOC103844622, LOC103844625,
LOC103844680, LOC103844739, LOC103844749, LOC103844757, LOC103844762, LOC103844781, LOC103844816, LOC103844825, LOC103844834, LOC103844850, LOC103844864, LOC103844928, LOC103844972, LOC103845008, LOC103845034, LOC103845044, LOC103845087, LOC103845096, LOC103845109, LOC103845116, LOC103845125, LOC103845131, LOC103845150, LOC103845166, LOC103845185,
LOC103845304, LOC103845308, LOC103845311, LOC103845337, LOC103845347, LOC103845383, LOC103845388, LOC103845433, LOC103845478, LOC103845480, LOC103845498, LOC103845563, LOC103845578, LOC103845579, LOC103845588, LOC103845592, LOC103845596, LOC103845623, LOC103845641, LOC103845662, LOC103845688, LOC103845714, LOC103845728, LOC103845754, LOC103845763,
LOC103845771, LOC103845792, LOC103845800, LOC103845824, LOC103845833, LOC103845843, LOC103845850, LOC103845854, LOC103845856, LOC103845866, LOC103845915, LOC103845954, LOC103845978, LOC103846046, LOC103846069, LOC103846183, LOC103846222, LOC103846235, LOC103846271, LOC103846273, LOC103846311, LOC103846313, LOC103846356, LOC103846390, LOC103846438,
LOC103846464, LOC103846485, LOC103846486, LOC103846504, LOC103846510, LOC103846523, LOC103846524, LOC103846535, LOC103846540, LOC103846603, LOC103846628, LOC103846686, LOC103846693, LOC103846724, LOC103846739, LOC103846740, LOC103846766, LOC103846784, LOC103846785, LOC103846799, LOC103846803, LOC103846845, LOC103846870, LOC103846873, LOC103846895,
LOC103846947, LOC103846985, LOC103847015, LOC103847095, LOC103847097, LOC103847099, LOC103847110, LOC103847115, LOC103847141, LOC103847153, LOC103847181, LOC103847191, LOC103847198, LOC103847288, LOC103847388, LOC103847399, LOC103847401, LOC103847408, LOC103847448, LOC103847458, LOC103847482, LOC103847488, LOC103847503, LOC103847533, LOC103847545,
LOC103847549, LOC103847580, LOC103847622, LOC103847635, LOC103847647, LOC103847698, LOC103847706, LOC103847739, LOC103847753, LOC103847784, LOC103847843, LOC103847876, LOC103847877, LOC103847892, LOC103847939, LOC103847941, LOC103848004, LOC103848006, LOC103848007, LOC103848049, LOC103848061, LOC103848107, LOC103848174, LOC103848227, LOC103848266,
LOC103848268, LOC103848269, LOC103848299, LOC103848326, LOC103848328, LOC103848347, LOC103848406, LOC103848464, LOC103848466, LOC103848487, LOC103848492, LOC103848494, LOC103848541, LOC103848556, LOC103848567, LOC103848574, LOC103848606, LOC103848624, LOC103848675, LOC103848695, LOC103848725, LOC103848762, LOC103848764, LOC103848771, LOC103848809,
LOC103848812, LOC103848814, LOC103848897, LOC103848918, LOC103848955, LOC103848957, LOC103849027, LOC103849048, LOC103849090, LOC103849093, LOC103849096, LOC103849106, LOC103849119, LOC103849169, LOC103849170, LOC103849171, LOC103849226, LOC103849238, LOC103849293, LOC103849342, LOC103849373, LOC103849384, LOC103849390, LOC103849439, LOC103849462,
LOC103849474, LOC103849485, LOC103849501, LOC103849514, LOC103849518, LOC103849528, LOC103849530, LOC103849556, LOC103849585, LOC103849656, LOC103849733, LOC103849758, LOC103849764, LOC103849767, LOC103849773, LOC103849794, LOC103849806, LOC103849816, LOC103849829, LOC103849893, LOC103849958, LOC103850009, LOC103850014, LOC103850029, LOC103850042,
LOC103850053, LOC103850061, LOC103850062, LOC103850112, LOC103850119, LOC103850122, LOC103850142, LOC103850147, LOC103850151, LOC103850172, LOC103850186, LOC103850216, LOC103850229, LOC103850256, LOC103850286, LOC103850287, LOC103850310, LOC103850320, LOC103850326, LOC103850344, LOC103850367, LOC103850427, LOC103850433, LOC103850436, LOC103850494,
LOC103850626, LOC103850650, LOC103850659, LOC103850691, LOC103850705, LOC103850721, LOC103850753, LOC103850798, LOC103850810, LOC103850814, LOC103850825, LOC103850852, LOC103850899, LOC103850907, LOC103850915, LOC103850951, LOC103851001, LOC103851006, LOC103851012, LOC103851036, LOC103851063, LOC103851064, LOC103851081, LOC103851132, LOC103851164,
LOC103851182, LOC103851197, LOC103851271, LOC103851277, LOC103851285, LOC103851289, LOC103851353, LOC103851355, LOC103851400, LOC103851408, LOC103851410, LOC103851418, LOC103851473, LOC103851481, LOC103851508, LOC103851546, LOC103851547, LOC103851563, LOC103851572, LOC103851575, LOC103851605, LOC103851633, LOC103851638, LOC103851668, LOC103851677,
LOC103851680, LOC103851689, LOC103851723, LOC103851725, LOC103851734, LOC103851838, LOC103851860, LOC103851885, LOC103851899, LOC103851924, LOC103851939, LOC103851977, LOC103851986, LOC103851992, LOC103852040, LOC103852055, LOC103852080, LOC103852113, LOC103852150, LOC103852155, LOC103852160, LOC103852206, LOC103852231, LOC103852236, LOC103852259,
LOC103852306, LOC103852314, LOC103852353, LOC103852370, LOC103852374, LOC103852408, LOC103852412, LOC103852441, LOC103852469, LOC103852504, LOC103852520, LOC103852524, LOC103852572, LOC103852609, LOC103852631, LOC103852657, LOC103852666, LOC103852709, LOC103852742, LOC103852753, LOC103852756, LOC103852766, LOC103852781, LOC103852790, LOC103852811

Regulon: LOC103851520 targets
